L-threonine biosynthesis in Limimonas halophila

Class: Amino-acid biosynthesis. Proteins placed by automatic annotation (unreviewed entries).

Sub-pathway: L-threonine from L-aspartate
Step 1 of 5: aspartate kinase (EC 2.7.2.4). Genes: SAMN05216241_103126 (A0A1G7PXR2)
  L-aspartate + ATP = 4-phospho-L-aspartate + ADP [RHEA:23776]
Step 2 of 5: aspartate-semialdehyde dehydrogenase (EC 1.2.1.11). Genes: asd (SAMN05216241_11151, A0A1G7U3P4)
  L-aspartate 4-semialdehyde + phosphate + NADP(+) = 4-phospho-L-aspartate + NADPH + H(+) [RHEA:24284]
Step 4 of 5: homoserine kinase (EC 2.7.1.39). Genes: thrB (SAMN05216241_10347, A0A1G7PUQ3)
  L-homoserine + ATP = O-phospho-L-homoserine + ADP + H(+) [RHEA:13985]
Step 5 of 5: threonine synthase (EC 4.2.3.1). Genes: SAMN05216241_10335 (A0A1G7PQZ6)
  O-phospho-L-homoserine + H2O = L-threonine + phosphate [RHEA:10840]

Not placed at a step:
Other members. Genes: SAMN05216241_102254 (A0A1G7NRZ1)
